A KEGG organism pathway
Organism: Sphingomonas piscis (Prokaryotes > Bacteria > Alphaproteobacteria > Sphingomonas)
Projected from a reference pathway through KEGG orthologs, so not all of it need apply to this organism.

## Reactions
Daidzin => Daidzein. Daidzin + H2O <=> Daidzein + beta-D-Glucose (R13051, EC 3.2.1.21). Catalysed by beta-glucosidase: G7077_00015, G7077_04015.
Genistin => Genistein. Genistin + H2O <=> Genistein + beta-D-Glucose (R13052, EC 3.2.1.21). Catalysed by beta-glucosidase: G7077_00015, G7077_04015.
Isoquercitrin => Quercetin. Isoquercitrin + H2O <=> Quercetin + beta-D-Glucose (R13065, EC 3.2.1.21). Catalysed by beta-glucosidase: G7077_00015, G7077_04015.
Naringenin 7-O-beta-D-glucoside => Naringenin. Naringenin 7-O-beta-D-glucoside + H2O <=> Naringenin + beta-D-Glucose (R13081, EC 3.2.1.21). Catalysed by beta-glucosidase: G7077_00015, G7077_04015.

This pathway is Degradation of flavonoids - Sphingomonas piscis.
KEGG pathway spii00946
Class: Metabolism > Biosynthesis of other secondary metabolites
